Cholesterol metabolism in Sapayoa aenigma

Class: Steroid metabolism. Proteins placed by automatic annotation (unreviewed entries).

Member: galactosylceramidase (EC 3.2.1.46); glucosylceramidase (EC 3.2.1.45). Genes: Gba_0 (SAPAEN_R04864, A0A7K7T5M0)
  cholesteryl 3-beta-D-glucoside + H2O = cholesterol + D-glucose [RHEA:11956]
  a beta-D-galactosyl-(1<->1')-N-acylsphing-4-enine + H2O = D-galactose + an N-acylsphing-4-enine [RHEA:14297]
  a beta-D-galactosyl-(1<->1')-N-acylsphing-4-enine + cholesterol = cholesteryl 3-beta-D-galactoside + an N-acylsphing-4-enine [RHEA:70235]
  beta-D-glucosyl-N-(9Z-octadecenoyl)-sphing-4E-enine + cholesterol = N-(9Z-octadecenoyl)-sphing-4-enine + cholesteryl 3-beta-D-glucoside [RHEA:58324]
  1-(beta-D-galactosyl)-N-dodecanoylsphing-4-enine + cholesterol = cholesteryl 3-beta-D-galactoside + N-dodecanoylsphing-4-enine [RHEA:70255]
  a beta-D-glucosyl-(1<->1')-N-acylsphing-4-enine + cholesterol = cholesteryl 3-beta-D-glucoside + an N-acylsphing-4-enine [RHEA:58264]
  a beta-D-glucosyl-(1<->1')-N-acylsphing-4-enine + H2O = an N-acylsphing-4-enine + D-glucose [RHEA:13269]
  a beta-D-xylosyl-(1<->1')-N-acylsphing-4-enine + cholesterol = cholesteryl 3-beta-D-xyloside + an N-acylsphing-4-enine [RHEA:70239]
  beta-D-glucosyl-N-dodecanoylsphing-4-enine + cholesterol = N-dodecanoylsphing-4-enine + cholesteryl 3-beta-D-glucoside [RHEA:70307]
  beta-D-glucosyl-N-octanoylsphing-4E-enine + cholesterol = N-octanoylsphing-4-enine + cholesteryl 3-beta-D-glucoside [RHEA:70303]
  beta-D-glucosyl-(1<->1')-N-(15Z-tetracosenoyl)-sphing-4-enine + cholesterol = N-(15Z-tetracosenoyl)-sphing-4-enine + cholesteryl 3-beta-D-glucoside [RHEA:70315]
  beta-D-glucosyl-(1<->1)-N-octadecanoylsphing-4-enine + cholesterol = cholesteryl 3-beta-D-glucoside + N-octadecanoylsphing-4-enine [RHEA:70311]
  beta-D-xylosyl-(1<->1')-N-(9Z-octadecenoyl)-sphing-4-enine + cholesterol = cholesteryl 3-beta-D-xyloside + N-(9Z-octadecenoyl)-sphing-4-enine [RHEA:70251]
Member: galactosylceramidase (EC 3.2.1.46); glucosylceramidase (EC 3.2.1.45). Genes: Gba_1 (SAPAEN_R04865, A0A7K7T3C5), Gba_2 (SAPAEN_R04866, A0A7K7T5Z2)
  cholesteryl 3-beta-D-glucoside + H2O = cholesterol + D-glucose [RHEA:11956]
  a beta-D-galactosyl-(1<->1')-N-acylsphing-4-enine + H2O = D-galactose + an N-acylsphing-4-enine [RHEA:14297]
  a beta-D-galactosyl-(1<->1')-N-acylsphing-4-enine + cholesterol = cholesteryl 3-beta-D-galactoside + an N-acylsphing-4-enine [RHEA:70235]
  1-(beta-D-galactosyl)-N-dodecanoylsphing-4-enine + cholesterol = cholesteryl 3-beta-D-galactoside + N-dodecanoylsphing-4-enine [RHEA:70255]
  a beta-D-glucosyl-(1<->1')-N-acylsphing-4-enine + cholesterol = cholesteryl 3-beta-D-glucoside + an N-acylsphing-4-enine [RHEA:58264]
  a beta-D-glucosyl-(1<->1')-N-acylsphing-4-enine + H2O = an N-acylsphing-4-enine + D-glucose [RHEA:13269]
  beta-D-glucosyl-N-(9Z-octadecenoyl)-sphing-4E-enine + cholesterol = N-(9Z-octadecenoyl)-sphing-4-enine + cholesteryl 3-beta-D-glucoside [RHEA:58324]
  a beta-D-xylosyl-(1<->1')-N-acylsphing-4-enine + cholesterol = cholesteryl 3-beta-D-xyloside + an N-acylsphing-4-enine [RHEA:70239]
  beta-D-glucosyl-N-octanoylsphing-4E-enine + cholesterol = N-octanoylsphing-4-enine + cholesteryl 3-beta-D-glucoside [RHEA:70303]
  beta-D-glucosyl-(1<->1')-N-(15Z-tetracosenoyl)-sphing-4-enine + cholesterol = N-(15Z-tetracosenoyl)-sphing-4-enine + cholesteryl 3-beta-D-glucoside [RHEA:70315]
  beta-D-glucosyl-(1<->1)-N-octadecanoylsphing-4-enine + cholesterol = cholesteryl 3-beta-D-glucoside + N-octadecanoylsphing-4-enine [RHEA:70311]
  beta-D-glucosyl-N-dodecanoylsphing-4-enine + cholesterol = N-dodecanoylsphing-4-enine + cholesteryl 3-beta-D-glucoside [RHEA:70307]
  beta-D-xylosyl-(1<->1')-N-(9Z-octadecenoyl)-sphing-4-enine + cholesterol = cholesteryl 3-beta-D-xyloside + N-(9Z-octadecenoyl)-sphing-4-enine [RHEA:70251]
Member: adrenodoxin-NADP(+) reductase (EC 1.18.1.6). Genes: Fdxr (SAPAEN_R04505, A0A7K7SIK9)
  2 reduced [adrenodoxin] + NADP(+) + H(+) = 2 oxidized [adrenodoxin] + NADPH [RHEA:42312]
Member: glucosylceramidase (EC 3.2.1.45); galactosylceramidase (EC 3.2.1.46). Genes: Gba_3 (SAPAEN_R05011, A0A7K7T8U1)
  a beta-D-glucosyl-(1<->1')-N-acylsphing-4-enine + cholesterol = cholesteryl 3-beta-D-glucoside + an N-acylsphing-4-enine [RHEA:58264]
  cholesteryl 3-beta-D-glucoside + H2O = cholesterol + D-glucose [RHEA:11956]
  a beta-D-glucosyl-(1<->1')-N-acylsphing-4-enine + H2O = an N-acylsphing-4-enine + D-glucose [RHEA:13269]
  a beta-D-galactosyl-(1<->1')-N-acylsphing-4-enine + H2O = D-galactose + an N-acylsphing-4-enine [RHEA:14297]
  beta-D-glucosyl-N-(9Z-octadecenoyl)-sphing-4E-enine + cholesterol = N-(9Z-octadecenoyl)-sphing-4-enine + cholesteryl 3-beta-D-glucoside [RHEA:58324]
  a beta-D-galactosyl-(1<->1')-N-acylsphing-4-enine + cholesterol = cholesteryl 3-beta-D-galactoside + an N-acylsphing-4-enine [RHEA:70235]
  1-(beta-D-galactosyl)-N-dodecanoylsphing-4-enine + cholesterol = cholesteryl 3-beta-D-galactoside + N-dodecanoylsphing-4-enine [RHEA:70255]
  beta-D-glucosyl-N-dodecanoylsphing-4-enine + cholesterol = N-dodecanoylsphing-4-enine + cholesteryl 3-beta-D-glucoside [RHEA:70307]
  beta-D-glucosyl-N-octanoylsphing-4E-enine + cholesterol = N-octanoylsphing-4-enine + cholesteryl 3-beta-D-glucoside [RHEA:70303]
  beta-D-glucosyl-(1<->1')-N-(15Z-tetracosenoyl)-sphing-4-enine + cholesterol = N-(15Z-tetracosenoyl)-sphing-4-enine + cholesteryl 3-beta-D-glucoside [RHEA:70315]
  a beta-D-xylosyl-(1<->1')-N-acylsphing-4-enine + cholesterol = cholesteryl 3-beta-D-xyloside + an N-acylsphing-4-enine [RHEA:70239]
  beta-D-xylosyl-(1<->1')-N-(9Z-octadecenoyl)-sphing-4-enine + cholesterol = cholesteryl 3-beta-D-xyloside + N-(9Z-octadecenoyl)-sphing-4-enine [RHEA:70251]
  beta-D-glucosyl-(1<->1)-N-octadecanoylsphing-4-enine + cholesterol = cholesteryl 3-beta-D-glucoside + N-octadecanoylsphing-4-enine [RHEA:70311]
Other members. Genes: Star (SAPAEN_R03426, A0A7K7SRF2)
